Ascorbate and aldarate metabolism - Thermoanaerobacterium saccharolyticum
KEGG pathway tsh00053
Organism: Thermoanaerobacterium saccharolyticum (Prokaryotes > Bacteria > Clostridia > Thermoanaerobacterium)
Derived from the reference map by orthology, which does not show that the pathway is active here.
Class: Metabolism > Carbohydrate metabolism

[Reactions]
Ascorbate => L-Ascorbate 6-phosphate. Protein N(pi)-phospho-L-histidine + Ascorbate <=> Protein histidine + L-Ascorbate 6-phosphate (R07671, EC 2.7.1.194). Catalysed by ascorbate PTS system EIIB component: Tsac_0264; ascorbate PTS system EIIC component: Tsac_0263.
L-Xylulose 5-phosphate => L-Ribulose 5-phosphate. L-Ribulose 5-phosphate <=> L-Xylulose 5-phosphate (R03244, EC 5.1.3.22). Catalysed by L-ribulose-5-phosphate 3-epimerase: Tsac_0159.
L-Ribulose 5-phosphate <=> D-Xylulose 5-phosphate (R05850, EC 5.1.3.4). Catalysed by L-ribulose-5-phosphate 4-epimerase: Tsac_1285.
